Organism: Burkholderia singularis. Proteins placed by automatic annotation (unreviewed entries).

Sub-pathway: GMP from XMP (L-Gln route)
Step 1 of 1: GMP synthase (glutamine-hydrolyzing) (EC 6.3.5.2). Genes: guaA (WS67_05005, A0A103E712)
  XMP + L-glutamine + ATP + H2O = GMP + L-glutamate + AMP + diphosphate + 2 H(+) [RHEA:11680]

Pathway: GMP biosynthesis (purine metabolism) in Burkholderia singularis.
